Lipoprotein biosynthesis (diacylglyceryl transfer) in Actinocatenispora thailandica

Class: Protein modification. Proteins placed by automatic annotation (unreviewed entries).

Member: phosphatidylglycerol--prolipoprotein diacylglyceryl transferase (EC 2.5.1.145). Genes: lgt1 (Athai_24990, A0A7R7DNX6)
  L-cysteinyl-[prolipoprotein] + a 1,2-diacyl-sn-glycero-3-phospho-(1'-sn-glycerol) = an S-1,2-diacyl-sn-glyceryl-L-cysteinyl-[prolipoprotein] + sn-glycerol 1-phosphate + H(+) [RHEA:56712]
